# KEGG_PHOSPHOLIPASE_A1

Organism: Populus trichocarpa
Source: PlantGSEA

phospholipase A1

Genes (2):
Potri.002G137900, Potri.014G047900
